7,8-dihydroneopterin triphosphate biosynthesis in Pandoraea oxalativorans

Class: Cofactor biosynthesis. Proteins placed by automatic annotation (unreviewed entries).

Sub-pathway: 7,8-dihydroneopterin triphosphate from GTP
Step 1 of 1: GTP cyclohydrolase I (EC 3.5.4.16). Genes: folE (MB84_20400, A0A0E3U803), folE2 (MB84_20840, A0A0E3U832)
  GTP + H2O = 7,8-dihydroneopterin 3'-triphosphate + formate + H(+) [RHEA:17473]
